D-alanine biosynthesis in Derxia gummosa DSM 723

Class: Amino-acid biosynthesis. Proteins placed by automatic annotation (unreviewed entries).

Sub-pathway: D-alanine from L-alanine
Step 1 of 1: alanine racemase (EC 5.1.1.1). Genes: alr (A0A8B6X3K2)
  L-alanine = D-alanine [RHEA:20249]
